Organism: Campylobacter hyointestinalis subsp. hyointestinalis. Proteins placed by automatic annotation (unreviewed entries).

Member: lipid IVA 3-deoxy-D-manno-octulosonic acid transferase (EC 2.4.99.12). Genes: waaA (ERS686654_01708, A0A0S4R6T7)
  lipid IVA (E. coli) + CMP-3-deoxy-beta-D-manno-octulosonate = alpha-Kdo-(2->6)-lipid IVA (E. coli) + CMP + H(+) [RHEA:28066]

Pathway: LPS core biosynthesis (bacterial outer membrane biogenesis) in Campylobacter hyointestinalis subsp. hyointestinalis.
